Pyrimidine degradation in Actibacterium EMB200-NS6

Genome GCF_001305615.1 (Alphaproteobacteria); 7 of 7 orthologous groups present.

- SsuD, Pyrimidine monooxygenase RutA (COG2141; EC 1.14.99.46): TQ29_RS12505 (WP_157445579.1, 448 aa), TQ29_RS12590 (WP_054539453.1, 450 aa), TQ29_RS12620 (WP_235974546.1, 483 aa), TQ29_RS15875 (WP_054539959.1, 452 aa), TQ29_RS16980 (WP_054540135.1, 330 aa)
  (1) uracil + FMNH2 + NADH + O2 = (Z)-3-ureidoacrylate + FMN + NAD(+) + H2O + H(+). (2) thymine + FMNH2 + NADH + O2 = (Z)-2-methylureidoacrylate + FMN + NAD(+) + H2O + H(+)
- PncA, Ureidoacrylate amidohydrolase (COG1335; EC 3.5.1.110): TQ29_RS01040 (WP_054537678.1, 202 aa), TQ29_RS04950 (WP_054538252.1, 225 aa), TQ29_RS04960 (WP_054538254.1, 219 aa), TQ29_RS12565 (WP_054539448.1, 210 aa), TQ29_RS12795 (WP_054539486.1, 216 aa)
  (1) (Z)-3-ureidoacrylate + H2O + H(+) = (Z)-3-aminoacrylate + NH4(+) + CO2. (2) (Z)-2-methylureidoacrylate + H2O + H(+) = (Z)-2-methylaminoacrylate + NH4(+) + CO2
- RidA, Enamine deaminase RidA (COG0251; EC 3.5.99.10): TQ29_RS01510 (WP_037206819.1, 154 aa), TQ29_RS04110 (WP_054538126.1, 129 aa), TQ29_RS14240 (WP_054539696.1, 135 aa)
  (1) 2-iminobutanoate + H2O = 2-oxobutanoate + NH4(+). (2) 2-iminopropanoate + H2O = pyruvate + NH4(+)
- NfnB, Malonic semialdehyde reductase (COG0778; EC 1.1.1.298): TQ29_RS03420 (WP_054538023.1, 192 aa), TQ29_RS20595 (WP_054538365.1, 345 aa)
  3-hydroxypropanoate + NADP(+) = 3-oxopropanoate + NADPH + H(+)
- YdfG, 3-hydroxy acid dehydrogenase (COG4221; 1.1.1.298;EC 1.1.1.381): TQ29_RS03520 (WP_054538039.1, 249 aa), TQ29_RS06505 (WP_054538492.1, 223 aa), TQ29_RS16995 (WP_054540137.1, 251 aa)
  3-hydroxypropanoate + NADP(+) = 3-oxopropanoate + NADPH + H(+); L-allo-threonine + NADP(+) = aminoacetone + CO2 + NADPH
- RutF, NADH-flavin reductase (COG1853; EC 1.5.1.42): TQ29_RS05520 (WP_054538346.1, 201 aa), TQ29_RS11405 (WP_255353429.1, 164 aa), TQ29_RS12495 (WP_255353431.1, 167 aa), TQ29_RS12740 (WP_054539476.1, 166 aa), TQ29_RS14920 (WP_054539800.1, 176 aa), TQ29_RS16045 (WP_207642718.1, 172 aa)
  FMNH2 + NAD(+) = FMN + NADH + 2 H(+)
- UraA, Xanthine/uracil permease (COG2233): TQ29_RS13625 (WP_054539606.1, 456 aa)
